One subsystem of Gut microbiome atlas model msp_0912, a genome-scale metabolic model of unclassified Clostridiales 5 (metagenomic species pangenome msp_0912): 11 reactions.
The model file names no subsystems; reactions are grouped by the subsystem or pathway that their identifiers have in BiGG, VMH, KEGG or MetaCyc, so a group may be only a fragment of its pathway.

1. rxn00735, EC 1.1.1.85
   NADH + CO2 + 2-Oxobutyrate <=> NAD + D-erythro-3-Methylmalate  (cytosol)

2. rxn02751
   H2O + Citraconate <=> D-erythro-3-Methylmalate  (cytosol)

3. 3-Carboxy-3-hydroxy-4-methylpentanoate 3-methyl-2-oxobutanoate-lyase, EC 2.3.3.13, 4.1.3.12
   H2O + Acetyl-CoA + 3-Methyl-2-oxobutanoate => CoA + H+ + 2-Isopropylmalate  (cytosol)

4. 2-Isopropylmalate hydro-lyase, EC 4.2.1.33
   2-Isopropylmalate <=> H2O + 2-Isopropylmaleate  (cytosol)

5. 3-Isopropylmalate hydro-lyase, EC 4.2.1.33
   3-Isopropylmalate <=> H2O + 2-Isopropylmaleate  (cytosol)

6. (R)-2-Methylmalate hydro-lyase, EC 4.2.1.35
   D-Citramalate <=> H2O + Citraconate  (cytosol)

7. 3-Isopropylmalate:NAD+ oxidoreductase, EC 1.1.1.85
   NAD + 3-Isopropylmalate <=> NADH + H+ + 2-isopropyl-3-oxosuccinate  (cytosol)

8. (R)-2,3-Dihydroxy-3-methylbutanoate:NADP+ oxidoreductase, EC 1.1.1.86
   NADPH + H+ + 2-Oxo-3-hydroxyisovalerate => NADP + 2,3-Dihydroxy-isovalerate  (cytosol)

9. 2-aceto-2-hydroxybutanoate synthase, EC 4.1.3.18
   Pyruvate + H+ + 2-Oxobutyrate => CO2 + 2-Aceto-2-hydroxybutanoate  (cytosol)

10. (S)-2-Aceto-2-hydroxybutanoate:NADP+ oxidoreductase (isomerizing), EC 1.1.1.86, 5.4.99.3
   2-Aceto-2-hydroxybutanoate <=> (R)-3-Hydroxy-3-methyl-2-oxopentanoate  (cytosol)

11. (R)-2,3-Dihydroxy-3-methylpentanoate:NADP+ oxidoreductase, EC 1.1.1.86
   NADPH + H+ + (R)-3-Hydroxy-3-methyl-2-oxopentanoate => NADP + 2,3-Dihydroxy-3-methylvalerate  (cytosol)

Subsystem: Valine, leucine and isoleucine biosynthesis